Adenosylcobalamin biosynthesis in Lacrimispora algidixylanolytica

Class: Cofactor biosynthesis. Proteins placed by automatic annotation (unreviewed entries).

Sub-pathway: cob(II)yrinate a,c-diamide from sirohydrochlorin (anaerobic route)
Step 6 of 10: cobalt-precorrin-5B (C(1))-methyltransferase (EC 2.1.1.195). Genes: cbiD (BET01_10890, A0A419SU33)
  Co-precorrin-5B + S-adenosyl-L-methionine = Co-precorrin-6A + S-adenosyl-L-homocysteine [RHEA:26285]
Step 10 of 10: cobyrinate a,c-diamide synthase (glutamine-hydrolyzing) (EC 6.3.5.11). Genes: cbiA (BET01_10855, A0A419STW7)
  cob(II)yrinate + 2 L-glutamine + 2 ATP + 2 H2O = cob(II)yrinate a,c diamide + 2 L-glutamate + 2 ADP + 2 phosphate + 2 H(+) [RHEA:26289]

Sub-pathway: adenosylcobalamin from cob(II)yrinate a,c-diamide
Step 5 of 7: adenosylcobinamide-phosphate guanylyltransferase (EC 2.7.7.62); adenosylcobinamide kinase (EC 2.7.1.156). Genes: BET01_10845 (A0A419STZ0), BET01_10820 (A0A419SU38)
  adenosylcob(III)inamide phosphate + GTP + H(+) = adenosylcob(III)inamide-GDP + diphosphate [RHEA:22712]
  adenosylcob(III)inamide + GTP = adenosylcob(III)inamide phosphate + GDP + H(+) [RHEA:15765]
  adenosylcob(III)inamide + ATP = adenosylcob(III)inamide phosphate + ADP + H(+) [RHEA:15769]
Step 7 of 7: adenosylcobinamide-GDP ribazoletransferase (EC 2.7.8.26). Genes: cobS (BET01_10825, A0A419SU20)
  alpha-ribazole 5'-phosphate + adenosylcob(III)inamide-GDP = adenosylcob(III)alamin 5'-phosphate + GMP + H(+) [RHEA:23560]
  alpha-ribazole + adenosylcob(III)inamide-GDP = adenosylcob(III)alamin + GMP + H(+) [RHEA:16049]

Not placed at a step:
Other members. Genes: BET01_10885 (A0A419STU4), cobD (BET01_10815, A0A419STU5), BET01_10865 (A0A419STV3), cobQ (BET01_10805, A0A419STV7), cbiC (BET01_10800, A0A419STW5), BET01_10870 (A0A419SU49), BET01_10860 (A0A419SU56), BET01_10880 (A0A419SU64), cbiN (BET01_02555, A0A419TCL5), cbiM (BET01_02560, A0A419TCR5)
